Ectoine biosynthesis in Marine Group I thaumarchaeote SCGC RSA3

Class: Amine and polyamine biosynthesis. Proteins placed by automatic annotation (unreviewed entries).

Sub-pathway: L-ectoine from L-aspartate 4-semialdehyde
Step 2 of 3: diaminobutyrate acetyltransferase (EC 2.3.1.178). Genes: ectA (SCCGRSA3_02098, A0A087RTH7)
  L-2,4-diaminobutanoate + acetyl-CoA = (2S)-4-acetamido-2-aminobutanoate + CoA + H(+) [RHEA:16901]
Step 3 of 3: ectoine synthase (EC 4.2.1.108). Genes: ectC (SCCGRSA3_02096, A0A087RTH5)
  (2S)-4-acetamido-2-aminobutanoate = L-ectoine + H2O [RHEA:17281]
